A KEGG organism pathway
Organism: Nitrosococcus watsonii (Prokaryotes > Bacteria > other Gammaproteobacteria > Nitrosococcus)
Projected from a reference pathway through KEGG orthologs, so not all of it need apply to this organism.

[Reaction sequence 1]
1. IMP => Xanthosine 5'-phosphate. IMP + NAD+ + H2O <=> Xanthosine 5'-phosphate + NADH + H+ (R01130, EC 1.1.1.205). Catalysed by IMP dehydrogenase: Nwat_2481.
2. Xanthosine 5'-phosphate => GMP. ATP + Xanthosine 5'-phosphate + Ammonia <=> AMP + Diphosphate + GMP (R01230, EC 6.3.5.2). Catalysed by GMP synthase (glutamine-hydrolysing): Nwat_2480. Alternatively: ATP + Xanthosine 5'-phosphate + L-Glutamine + H2O <=> AMP + Diphosphate + GMP + L-Glutamate (R01231, EC 6.3.5.2). Catalysed by GMP synthase (glutamine-hydrolysing): Nwat_2480.
3. GMP <=> GDP. ATP + GMP <=> ADP + GDP (R00332, EC 2.7.4.8). Catalysed by guanylate kinase: Nwat_1096.
4. GDP <=> GTP. ATP + GDP <=> ADP + GTP (R00330, EC 2.7.4.6). Catalysed by nucleoside-diphosphate kinase: Nwat_0766.

[Reaction sequence 2]
1. IMP => N6-(1,2-Dicarboxyethyl)-AMP. GTP + IMP + L-Aspartate <=> GDP + Orthophosphate + N6-(1,2-Dicarboxyethyl)-AMP (R01135, EC 6.3.4.4). Catalysed by adenylosuccinate synthase: Nwat_0534.
2. N6-(1,2-Dicarboxyethyl)-AMP => AMP. N6-(1,2-Dicarboxyethyl)-AMP <=> Fumarate + AMP (R01083, EC 4.3.2.2). Catalysed by adenylosuccinate lyase: Nwat_0983.
3. AMP <=> ADP. ATP + AMP <=> 2 ADP (R00127, EC 2.7.4.3). Catalysed by adenylate kinase: Nwat_0241.
4. ADP <=> ATP. ATP + NDP <=> ADP + Nucleoside triphosphate (R00331, EC 2.7.4.6). Catalysed by nucleoside-diphosphate kinase: Nwat_0766.

[Reaction sequence 3]
1. ADP => dADP. dADP + Thioredoxin disulfide + H2O <=> Thioredoxin + ADP (R02017, EC 1.17.4.1). Catalysed by ribonucleoside-diphosphate reductase alpha chain: Nwat_0606; ribonucleoside-diphosphate reductase beta chain: Nwat_0605.
2. dADP <=> dATP. ATP + dADP <=> ADP + dATP (R01137, EC 2.7.4.6). Catalysed by nucleoside-diphosphate kinase: Nwat_0766.
3. New starting compound: GDP => dGDP. dGDP + Thioredoxin disulfide + H2O <=> GDP + Thioredoxin (R02019, EC 1.17.4.1). Catalysed by ribonucleoside-diphosphate reductase alpha chain: Nwat_0606; ribonucleoside-diphosphate reductase beta chain: Nwat_0605.
4. dGDP <=> dGTP. ATP + dGDP <=> ADP + dGTP (R01857, EC 2.7.4.6). Catalysed by nucleoside-diphosphate kinase: Nwat_0766.
5. New starting compound: CDP => dCDP. dCDP + Thioredoxin disulfide + H2O <=> Thioredoxin + CDP (R02024, EC 1.17.4.1). Catalysed by ribonucleoside-diphosphate reductase alpha chain: Nwat_0606; ribonucleoside-diphosphate reductase beta chain: Nwat_0605.
6. dCDP => dCTP. ATP + dCDP <=> ADP + dCTP (R02326, EC 2.7.4.6). Catalysed by nucleoside-diphosphate kinase: Nwat_0766.
7. New starting compound: UDP => dUDP. dUDP + Thioredoxin disulfide + H2O <=> Thioredoxin + UDP (R02018, EC 1.17.4.1). Catalysed by ribonucleoside-diphosphate reductase alpha chain: Nwat_0606; ribonucleoside-diphosphate reductase beta chain: Nwat_0605.
8. dUDP => dUTP. ATP + dUDP <=> ADP + dUTP (R02331, EC 2.7.4.6). Catalysed by nucleoside-diphosphate kinase: Nwat_0766.

[Reaction sequence 4 (genes listed for only part of it)]
1. 5-Phospho-alpha-D-ribose 1-diphosphate + L-Glutamine => 5-Phosphoribosylamine. 5-Phosphoribosylamine + Diphosphate + L-Glutamate <=> L-Glutamine + 5-Phospho-alpha-D-ribose 1-diphosphate + H2O (R01072, EC 2.4.2.14). Catalysed by amidophosphoribosyltransferase: Nwat_1466.
2. 5-Phosphoribosylamine => 5'-Phosphoribosylglycinamide. ATP + 5-Phosphoribosylamine + Glycine <=> ADP + Orthophosphate + 5'-Phosphoribosylglycinamide (R04144, EC 6.3.4.13). Catalysed by phosphoribosylamine---glycine ligase: Nwat_0261.
3. 5'-Phosphoribosylglycinamide => 5'-Phosphoribosyl-N-formylglycinamide. 10-Formyltetrahydrofolate + 5'-Phosphoribosylglycinamide <=> Tetrahydrofolate + 5'-Phosphoribosyl-N-formylglycinamide (R04325, EC 2.1.2.2). Catalysed by phosphoribosylglycinamide formyltransferase 1: Nwat_1841.
4. 5'-Phosphoribosyl-N-formylglycinamide => 2-(Formamido)-N1-(5'-phosphoribosyl)acetamidine. ATP + 5'-Phosphoribosyl-N-formylglycinamide + L-Glutamine + H2O <=> ADP + Orthophosphate + 2-(Formamido)-N1-(5'-phosphoribosyl)acetamidine + L-Glutamate (R04463, EC 6.3.5.3). Catalysed by phosphoribosylformylglycinamidine synthase: Nwat_1708.
5. 2-(Formamido)-N1-(5'-phosphoribosyl)acetamidine => Aminoimidazole ribotide. ATP + 2-(Formamido)-N1-(5'-phosphoribosyl)acetamidine <=> ADP + Orthophosphate + Aminoimidazole ribotide (R04208, EC 6.3.3.1). Catalysed by phosphoribosylformylglycinamidine cyclo-ligase: Nwat_1840.
6. Aminoimidazole ribotide => 5-Carboxyamino-1-(5-phospho-D-ribosyl)imidazole. Reaction R07404. No gene is listed for this step.
7. 5-Carboxyamino-1-(5-phospho-D-ribosyl)imidazole <=> 1-(5-Phospho-D-ribosyl)-5-amino-4-imidazolecarboxylate (R07405, EC 5.4.99.18). Catalysed by 5-(carboxyamino)imidazole ribonucleotide mutase: Nwat_3066.
8. 1-(5-Phospho-D-ribosyl)-5-amino-4-imidazolecarboxylate <=> 1-(5'-Phosphoribosyl)-5-amino-4-(N-succinocarboxamide)-imidazole. ATP + 1-(5-Phospho-D-ribosyl)-5-amino-4-imidazolecarboxylate + L-Aspartate <=> ADP + Orthophosphate + 1-(5'-Phosphoribosyl)-5-amino-4-(N-succinocarboxamide)-imidazole (R04591, EC 6.3.2.6). Catalysed by phosphoribosylaminoimidazole-succinocarboxamide synthase: Nwat_0612.
9. 1-(5'-Phosphoribosyl)-5-amino-4-(N-succinocarboxamide)-imidazole <=> 1-(5'-Phosphoribosyl)-5-amino-4-imidazolecarboxamide. 1-(5'-Phosphoribosyl)-5-amino-4-(N-succinocarboxamide)-imidazole <=> Fumarate + 1-(5'-Phosphoribosyl)-5-amino-4-imidazolecarboxamide (R04559, EC 4.3.2.2). Catalysed by adenylosuccinate lyase: Nwat_0983.
10. 1-(5'-Phosphoribosyl)-5-amino-4-imidazolecarboxamide => 1-(5'-Phosphoribosyl)-5-formamido-4-imidazolecarboxamide. 10-Formyltetrahydrofolate + 1-(5'-Phosphoribosyl)-5-amino-4-imidazolecarboxamide <=> Tetrahydrofolate + 1-(5'-Phosphoribosyl)-5-formamido-4-imidazolecarboxamide (R04560, EC 2.1.2.3). Catalysed by phosphoribosylaminoimidazolecarboxamide formyltransferase / IMP cyclohydrolase: Nwat_1984.
11. 1-(5'-Phosphoribosyl)-5-formamido-4-imidazolecarboxamide <=> IMP. IMP + H2O <=> 1-(5'-Phosphoribosyl)-5-formamido-4-imidazolecarboxamide (R01127, EC 3.5.4.10). Catalysed by phosphoribosylaminoimidazolecarboxamide formyltransferase / IMP cyclohydrolase: Nwat_1984.

[Reaction sequence 5 (genes listed for only part of it)]
1. AMP => IMP. Reaction R00181. No gene is listed for this step.
2. IMP => Inosine. IMP + H2O <=> Inosine + Orthophosphate (R01126, EC 3.1.3.5). Catalysed by 5'-nucleotidase: Nwat_1302; 5'/3'-nucleotidase: Nwat_2322.
3. From the substrate of step 1: AMP => Adenosine. AMP + H2O <=> Adenosine + Orthophosphate (R00183, EC 3.1.3.5). Catalysed by 5'-nucleotidase: Nwat_1302; 5'/3'-nucleotidase: Nwat_2322.
4. Adenosine => Inosine. Adenosine + H2O <=> Inosine + Ammonia (R01560, EC 3.5.4.4). Catalysed by purine-nucleoside/S-methyl-5'-thioadenosine phosphorylase / adenosine deaminase: Nwat_2504.
5. Inosine <=> Hypoxanthine. Inosine + Orthophosphate <=> Hypoxanthine + alpha-D-Ribose 1-phosphate (R01863, EC 2.4.2.1). Catalysed by purine-nucleoside/S-methyl-5'-thioadenosine phosphorylase / adenosine deaminase: Nwat_2504.
6. Hypoxanthine => Xanthine. Reaction R01768 or R01769. No gene is listed for this step.
7. Xanthine => Urate. Reaction R02103 or R02107. No gene is listed for this step.

[Reaction sequence 6 (genes listed for only part of it)]
1. GMP => Guanosine. GMP + H2O <=> Guanosine + Orthophosphate (R01227, EC 3.1.3.5). Catalysed by 5'-nucleotidase: Nwat_1302; 5'/3'-nucleotidase: Nwat_2322.
2. Guanosine <=> Guanine. Guanosine + Orthophosphate <=> Guanine + alpha-D-Ribose 1-phosphate (R02147, EC 2.4.2.1). Catalysed by purine-nucleoside/S-methyl-5'-thioadenosine phosphorylase / adenosine deaminase: Nwat_2504.
3. Guanine => Xanthine. Guanine + H2O <=> Xanthine + Ammonia (R01676, EC 3.5.4.3). Catalysed by guanine deaminase: Nwat_1163, Nwat_1859.
4. Xanthine => Urate. Reaction R02103 or R02107. No gene is listed for this step.

[Further reactions]
* D-Ribose 5-phosphate => 5-Phospho-alpha-D-ribose 1-diphosphate. ATP + D-Ribose 5-phosphate <=> AMP + 5-Phospho-alpha-D-ribose 1-diphosphate (R01049, EC 2.7.6.1). Catalysed by ribose-phosphate pyrophosphokinase: Nwat_2053, Nwat_2576.
* 1-(5'-Phosphoribosyl)-5-amino-4-imidazolecarboxamide <=> 5-Amino-4-imidazolecarboxyamide. 1-(5'-Phosphoribosyl)-5-amino-4-imidazolecarboxamide + Diphosphate <=> 5-Amino-4-imidazolecarboxyamide + 5-Phospho-alpha-D-ribose 1-diphosphate (R04378, EC 2.4.2.7). Catalysed by adenine phosphoribosyltransferase: Nwat_0168.
* Hypoxanthine => IMP. IMP + Diphosphate <=> Hypoxanthine + 5-Phospho-alpha-D-ribose 1-diphosphate (R01132, EC 2.4.2.8). Catalysed by hypoxanthine phosphoribosyltransferase: Nwat_2654.
* dAMP <=> dADP. ATP + dAMP <=> ADP + dADP (R01547, EC 2.7.4.3). Catalysed by adenylate kinase: Nwat_0241.
* dAMP <=> Deoxyadenosine. dAMP + H2O <=> Deoxyadenosine + Orthophosphate (R02088, EC 3.1.3.5). Catalysed by 5'-nucleotidase: Nwat_1302; 5'/3'-nucleotidase: Nwat_2322.
* AMP <=> Adenine. AMP + Diphosphate <=> Adenine + 5-Phospho-alpha-D-ribose 1-diphosphate (R00190, EC 2.4.2.7). Catalysed by adenine phosphoribosyltransferase: Nwat_0168.
* Adenosine <=> AMP. ATP + Adenosine <=> ADP + AMP (R00185, EC 2.7.1.20). Catalysed by adenosine kinase: Nwat_0573.
* Adenosine <=> Adenine. Adenosine + Orthophosphate <=> Adenine + alpha-D-Ribose 1-phosphate (R01561, EC 2.4.2.1). Catalysed by purine-nucleoside/S-methyl-5'-thioadenosine phosphorylase / adenosine deaminase: Nwat_2504.
* Xanthine => Xanthosine 5'-phosphate. Xanthosine 5'-phosphate + Diphosphate <=> Xanthine + 5-Phospho-alpha-D-ribose 1-diphosphate (R02142, EC 2.4.2.8). Catalysed by hypoxanthine phosphoribosyltransferase: Nwat_2654.
* Xanthosine 5'-phosphate => Xanthosine. Xanthosine 5'-phosphate + H2O <=> Xanthosine + Orthophosphate (R02719, EC 3.1.3.5). Catalysed by 5'-nucleotidase: Nwat_1302; 5'/3'-nucleotidase: Nwat_2322.
* Urea => HCO3- + Ammonia. Urea + 2 H2O <=> HCO3- + 2 Ammonia (R13420, EC 3.5.1.5). Catalysed by urease subunit alpha: Nwat_0210; urease subunit beta: Nwat_0209; urease subunit gamma: Nwat_0208.
* P1,P4-Bis(5'-adenosyl)tetraphosphate => ADP. P1,P4-Bis(5'-adenosyl)tetraphosphate + H2O <=> 2 ADP (R00125, EC 3.6.1.41). Catalysed by bis(5'-nucleosyl)-tetraphosphatase (symmetrical): Nwat_1218.
* ATP => 3',5'-Cyclic AMP. ATP <=> 3',5'-Cyclic AMP + Diphosphate (R00089, EC 4.6.1.1). Catalysed by adenylate cyclase: Nwat_1969.
* 3',5'-Cyclic AMP => AMP. 3',5'-Cyclic AMP + H2O <=> AMP (R00191, EC 3.1.4.53). Catalysed by 3',5'-cyclic-AMP phosphodiesterase: Nwat_0193.
* Guanine => GMP. GMP + Diphosphate <=> Guanine + 5-Phospho-alpha-D-ribose 1-diphosphate (R01229, EC 2.4.2.8). Catalysed by hypoxanthine phosphoribosyltransferase: Nwat_2654.
* dGTP => dGMP. dGTP + H2O <=> dGMP + Diphosphate (R01855, EC 3.6.1.-). Catalysed by XTP/dITP diphosphohydrolase: Nwat_0690.
* dGMP <=> Deoxyguanosine. dGMP + H2O <=> Deoxyguanosine + Orthophosphate (R01968, EC 3.1.3.5). Catalysed by 5'-nucleotidase: Nwat_1302; 5'/3'-nucleotidase: Nwat_2322.
* dGMP <=> dGDP. ATP + dGMP <=> ADP + dGDP (R02090, EC 2.7.4.8). Catalysed by guanylate kinase: Nwat_1096.
* N6-Succino-2-amino-2'-deoxyadenylate => dZMP. N6-Succino-2-amino-2'-deoxyadenylate <=> dZMP + Fumarate (R12851, EC 4.3.2.2). Catalysed by adenylosuccinate lyase: Nwat_0983.
* dZMP => dZDP. dZMP + ATP <=> dZDP + ADP (R12852, EC 2.7.4.8). Catalysed by guanylate kinase: Nwat_1096.
* dZDP => dZTP. dZDP + ATP <=> dZTP + ADP (R12853, EC 2.7.4.6). Catalysed by nucleoside-diphosphate kinase: Nwat_0766.
* dGTP => Deoxyguanosine. dGTP + H2O <=> Deoxyguanosine + Triphosphate (R01856, EC 3.1.5.1). Catalysed by dGTPase: Nwat_3169.
* GTP => Guanosine 3'-diphosphate 5'-triphosphate. ATP + GTP <=> AMP + Guanosine 3'-diphosphate 5'-triphosphate (R00429, EC 2.7.6.5). Catalysed by GTP pyrophosphokinase: Nwat_1184; GTP diphosphokinase / guanosine-3',5'-bis(diphosphate) 3'-diphosphatase: Nwat_1098.
* Guanosine 3'-diphosphate 5'-triphosphate <=> Guanosine 3',5'-bis(diphosphate). Guanosine 3'-diphosphate 5'-triphosphate + H2O <=> Guanosine 3',5'-bis(diphosphate) + Orthophosphate (R03409, EC 3.6.1.11, 3.6.1.40). Catalysed by exopolyphosphatase / guanosine-5'-triphosphate,3'-diphosphate pyrophosphatase: Nwat_0731.
* Guanosine 3',5'-bis(diphosphate) <=> GDP. Guanosine 3',5'-bis(diphosphate) + H2O <=> GDP + Diphosphate (R00336, EC 3.1.7.2). Catalysed by GTP diphosphokinase / guanosine-3',5'-bis(diphosphate) 3'-diphosphatase: Nwat_1098.
* GTP => 3',5'-Cyclic GMP. GTP <=> 3',5'-Cyclic GMP + Diphosphate (R00434, EC 4.6.1.1). Catalysed by adenylate cyclase: Nwat_1969.
* IDP <=> ITP. ATP + IDP <=> ADP + ITP (R00722, EC 2.7.4.6). Catalysed by nucleoside-diphosphate kinase: Nwat_0766.
* ITP => IMP. ITP + H2O <=> IMP + Diphosphate (R00720, EC 3.6.1.66). Catalysed by XTP/dITP diphosphohydrolase: Nwat_0690.
* ADP-ribose => D-Ribose 5-phosphate. ADP-ribose + H2O <=> AMP + D-Ribose 5-phosphate (R01054, EC 3.6.1.13, 3.6.1.-). Catalysed by ADP-ribose diphosphatase: Nwat_0622; ADP compounds hydrolase: Nwat_0720.
* alpha-D-Ribose 1-phosphate <=> D-Ribose 5-phosphate (R01057, EC 5.4.2.2). Catalysed by phosphoglucomutase: Nwat_1388; phosphomannomutase / phosphoglucomutase: Nwat_3050.
* XTP => Xanthosine 5'-phosphate. XTP + H2O <=> Xanthosine 5'-phosphate + Diphosphate (R02720, EC 3.6.1.66). Catalysed by XTP/dITP diphosphohydrolase: Nwat_0690.
* dIDP <=> dITP. ATP + dIDP <=> ADP + dITP (R03530, EC 2.7.4.6). Catalysed by nucleoside-diphosphate kinase: Nwat_0766.
* dITP => 2'-Deoxyinosine 5'-phosphate. dITP + H2O <=> 2'-Deoxyinosine 5'-phosphate + Diphosphate (R03531, EC 3.6.1.66). Catalysed by XTP/dITP diphosphohydrolase: Nwat_0690.
* 3'-AMP => Adenosine. 3'-AMP + H2O <=> Adenosine + Orthophosphate (R01562, EC 3.1.3.6). Catalysed by 5'/3'-nucleotidase: Nwat_2322.
* Guanosine 3'-phosphate => Guanosine. Guanosine 3'-phosphate + H2O <=> Guanosine + Orthophosphate (R02148, EC 3.1.3.6). Catalysed by 5'/3'-nucleotidase: Nwat_2322.
* Sulfate => Adenylyl sulfate. ATP + Sulfate <=> Diphosphate + Adenylyl sulfate (R00529, EC 2.7.7.4). Catalysed by sulfate adenylyltransferase subunit 1: Nwat_2121; sulfate adenylyltransferase subunit 2: Nwat_2122.
* Adenylyl sulfate => 3'-Phosphoadenylyl sulfate. ATP + Adenylyl sulfate <=> ADP + 3'-Phosphoadenylyl sulfate (R00509, EC 2.7.1.25). Catalysed by adenylylsulfate kinase: Nwat_0652.

[Compounds on the reference map, across all species]
ATP; ADP; CO2; Ammonia; AMP; GDP; Glycine; DNA; GTP; RNA; Glyoxylate; 3'-Phosphoadenylyl sulfate; Adenosine 3',5'-bisphosphate; Sulfate; L-Glutamine; ITP; Urea; IDP; D-Ribose 5-phosphate; 5-Phospho-alpha-D-ribose 1-diphosphate; IMP; dATP; GMP; Adenine; Carbamoyl phosphate; dADP; Oxalate; Adenosine; Adenylyl sulfate; Guanine; Hypoxanthine; dGTP; HCO3-; Inosine; ADP-ribose; Deoxyguanosine; dAMP; dGDP; dGMP; Urate; Xanthine; Guanosine; Allantoate; Deoxyadenosine; 3',5'-Cyclic AMP; (S)-Ureidoglycolate; alpha-D-Ribose 1-phosphate; Xanthosine 5'-phosphate; XTP; Oxalureate; 3',5'-Cyclic GMP; Guanosine 3',5'-bis(diphosphate); P1,P4-Bis(5'-adenosyl)tetraphosphate; P1,P4-Bis(5'-guanosyl) tetraphosphate; dIDP; dITP; 3'-AMP; Oxamate; Xanthosine; (S)-Ureidoglycine; (R)(-)-Allantoin; (S)-Allantoin; 2',3'-Cyclic AMP; N-Formiminoglycine; 5-Phosphoribosylamine; Aminoimidazole ribotide; Adenosine tetraphosphate; Inosine 5'-tetraphosphate; N6-(1,2-Dicarboxyethyl)-AMP; 5'-Phosphoribosylglycinamide; 5-Amino-4-imidazolecarboxyamide; 5'-Phosphoribosyl-N-formylglycinamide; P1,P4-Bis(5'-xanthosyl) tetraphosphate; Guanosine 3'-diphosphate 5'-triphosphate; 2-(Formamido)-N1-(5'-phosphoribosyl)acetamidine; 1-(5'-Phosphoribosyl)-5-amino-4-imidazolecarboxamide; 1-(5'-Phosphoribosyl)-5-formamido-4-imidazolecarboxamide; 1-(5-Phospho-D-ribosyl)-5-amino-4-imidazolecarboxylate; 1-(5'-Phosphoribosyl)-5-amino-4-(N-succinocarboxamide)-imidazole; 5-Aminoimidazole; Deoxyinosine; Urate-3-ribonucleoside; 5-Ureido-4-imidazole carboxylate; 5-Amino-4-imidazole carboxylate; Acetyl adenylate; Guanosine 3'-phosphate; 2',3'-Cyclic GMP; Imidazolone; 2'-Deoxyinosine 5'-phosphate; P1,P3-Bis(5'-adenosyl) triphosphate; 5'-Benzoylphosphoadenosine; 5'-Butyrylphosphoinosine; 5-Hydroxyisourate; 5-Hydroxy-2-oxo-4-ureido-2,5-dihydro-1H-imidazole-5-carboxylate; 5-Carboxyamino-1-(5-phospho-D-ribosyl)imidazole; N6-Succino-2-amino-2'-deoxyadenylate; dZMP; dZDP; dZTP; 8-Hydroxyadenine; 2,8-Dihydroxyadenine

This pathway is Purine metabolism - Nitrosococcus watsonii.
KEGG pathway nwa00230
Class: Metabolism > Nucleotide metabolism

[Modules complete in this genome]
* Adenine ribonucleotide biosynthesis, IMP => ADP,ATP (M00049)
* Guanine ribonucleotide biosynthesis, IMP => GDP,GTP (M00050)
* Deoxyribonucleotide biosynthesis, ADP/GDP/CDP/UDP => dATP/dGTP/dCTP/dUTP (M00053)
* PRPP biosynthesis, ribose-5P => PRPP (M00005)

[Related pathways]
* Pentose phosphate pathway; Arginine biosynthesis; Alanine, aspartate and glutamate metabolism; Glycine, serine and threonine metabolism; Histidine metabolism; Glyoxylate and dicarboxylate metabolism; Thiamine metabolism; Riboflavin metabolism; Folate biosynthesis
